Organism: Pan troglodytes

Ligands in cell-cell communication lists:
1. TAC1: listed by ConnectomeDB2025; inferred from the human pair; PMID 10189055, 11137709, 12954451, 7961636
2. TAC3: listed by ConnectomeDB2025; inferred from the human pair; PMID 7961636
3. TAC4: listed by ConnectomeDB2025; inferred from the human pair; PMID 11786503

Receptor: TACR2